Organism: Oropetium thomaeum
Source: MapMan bin assignment (PLAZA 5.0)

Genes assigned to this bin (1):
- Ot_Chr1_gn31080

MapMan bin: Photosynthesis > photophosphorylation > cytochrome b6/f complex > assembly > CCB cytochrome b6 maturation system (system IV) > assembly factor (CCB2)
Identifier: 1.1.2.9.1.2
Parent bin: Photosynthesis > photophosphorylation > cytochrome b6/f complex > assembly > CCB cytochrome b6 maturation system (system IV)
